Solute transport > carrier-mediated transport > MFS superfamily > SP family > hexose transporter (VGT)
Actinidia chinensis, MapMan bin assignment (PLAZA 5.0)

Identifier: 24.2.2.1.2
Parent bin: Solute transport > carrier-mediated transport > MFS superfamily > SP family

Genes assigned to this bin (3):
- Actinidia08742
- Actinidia08542
- Actinidia26676
